Carbapenem biosynthesis - Methylobacterium tardum
KEGG pathway mtad00332
Organism: Methylobacterium tardum (Prokaryotes > Bacteria > Alphaproteobacteria > Methylobacterium)
Projected from a reference pathway through KEGG orthologs, so not all of it need apply to this organism.
Class: Metabolism > Biosynthesis of other secondary metabolites

Reactions:
  L-Glutamate => L-Glutamyl 5-phosphate. ATP + L-Glutamate <=> ADP + L-Glutamyl 5-phosphate (R00239, EC 2.7.2.11). Catalysed by glutamate 5-kinase: proB (M6G65_00550).
  L-Glutamyl 5-phosphate => L-Glutamate 5-semialdehyde. L-Glutamate 5-semialdehyde + Orthophosphate + NADP+ <=> L-Glutamyl 5-phosphate + NADPH + H+ (R03313, EC 1.2.1.41). Catalysed by glutamate-5-semialdehyde dehydrogenase: M6G65_00545.
